A KEGG organism pathway
Organism: Phosphitispora sp. TUW77 (Prokaryotes > Bacteria > Clostridia > Phosphitispora)
Projected from a reference pathway through KEGG orthologs, so not all of it need apply to this organism.
Only part of this genome's gene assignments is listed here.

## Interactions and regulation (reference wiring, genes placed by orthology)
  Key: -> activation, -| inhibition, => induced expression, =| repressed expression, --- binding, -+- dissociation, ..> indirect effect, -/- lost interaction, ... state change.
  Orthophosphate is linked to the complex of pstC + ABFY19_07865 [pstS] (relation type not given)
  Molybdate is linked to modA (relation type not given)
  Cobalt ion is linked to the complex of cbiQ + ABFY19_10805 [cbiM] (relation type not given)
  Nickel is linked to the complex of cbiQ + ABFY19_10805 [cbiM] (relation type not given)
  Biotin is linked to ABFY19_01190 [ecfA2] (relation type not given)

## Genes
  ABFY19_10805: energy-coupling factor ABC transporter permease [K02007]
  cbiQ (ABFY19_03685): cobalt/nickel transport system permease protein [K02008]
  cbiQ (ABFY19_10755): cobalt/nickel transport system permease protein [K02008]
  modA (ABFY19_05615): molybdate transport system substrate-binding protein [K02020]
  pstC (ABFY19_07860): phosphate transport system permease protein [K02037]
  pstC (ABFY19_08775): phosphate transport system permease protein [K02037]
  ABFY19_07865: phosphate ABC transporter substrate-binding protein [K02040]
  ftsX (ABFY19_12520): cell division transport system permease protein [K09811]
  ftsE (ABFY19_12525): cell division transport system ATP-binding protein [K09812]
  ABFY19_01190: energy-coupling factor transporter ATPase [K16787; EC 7.-.-.-]
  ABFY19_03055: Lsa family ABC-F type ribosomal protection protein [K19350]

The pathway described above: ABC transporters - Phosphitispora sp. TUW77
KEGG pathway phos02010
Class: Environmental Information Processing > Membrane transport
